A KEGG organism pathway
Organism: Kaistella sp. 97-N-M2 (Prokaryotes > Bacteria > Bacteroidota > Kaistella)
Genes are placed on KEGG's reference pathway by orthology. The organism may not use every step.
Only part of this genome's gene assignments is listed here.

## Reactions
  L-Alanine <=> D-Alanine (R00401, EC 5.1.1.1). Catalysed by alanine racemase: alr (L0B70_11350).
  D-Glutamate => UDP-N-acetylmuramoyl-L-alanyl-D-glutamate. ATP + UDP-N-acetylmuramoyl-L-alanine + D-Glutamate <=> ADP + Orthophosphate + UDP-N-acetylmuramoyl-L-alanyl-D-glutamate (R02783, EC 6.3.2.9). Catalysed by UDP-N-acetylmuramoylalanine--D-glutamate ligase: murD (L0B70_05315).
  L-Glutamate <=> D-Glutamate (R00260, EC 5.1.1.3). Catalysed by glutamate racemase: murI (L0B70_07685).
  LL-2,6-Diaminoheptanedioate <=> meso-2,6-Diaminoheptanedioate (R02735, EC 5.1.1.7). Catalysed by diaminopimelate epimerase: dapF (L0B70_09720).
  meso-2,6-Diaminoheptanedioate => L-Lysine. meso-2,6-Diaminoheptanedioate <=> L-Lysine + CO2 (R00451, EC 4.1.1.20). Catalysed by diaminopimelate decarboxylase: lysA (L0B70_06250).

Name of this pathway: D-Amino acid metabolism - Kaistella sp. 97-N-M2
KEGG pathway kaq00470
Class: Metabolism > Metabolism of other amino acids
